Aeromonas media QST31
=====================

Carbohydrate-active enzymes of this genome, by CAZy family (locus or protein name [GenBank protein]).
Taxonomy ID: 651
Lineage: cellular organisms; Bacteria; Pseudomonadati; Pseudomonadota; Gammaproteobacteria; Aeromonadales; Aeromonadaceae; Aeromonas
Glycoside Hydrolases (GH) in 49 proteins; GlycosylTransferases (GT) in 31 proteins; Carbohydrate Esterases (CE) in 3 proteins; Auxiliary Activitys (AA) in 1 proteins; Carbohydrate-Binding Modules (CBM) in 14 proteins

GH1 (3): R2X36_18795 [WOQ12890.1]; R2X36_11480 [WOQ11533.1]; R2X36_12050 [WOQ11639.1]
GH2 (2): R2X36_20445 [WOQ13186.1]; R2X36_00880 (EbgA) [WOQ13493.1]
GH3 (1): R2X36_11460 [WOQ11529.1]
GH5 (2): R2X36_04625 [WOQ14166.1]; R2X36_16250 [WOQ12417.1]
GH9 (1): R2X36_06455 [WOQ14490.1]
GH13 (5): R2X36_01980 [WOQ13695.1]; R2X36_18830 (TreC) [WOQ12897.1]; R2X36_17775 [WOQ12706.1]; R2X36_15560 [WOQ12291.1]; R2X36_11925 [WOQ11617.1]
GH18+CBM5+CBM5 (1): R2X36_16610 [WOQ12482.1]
GH19 (1): R2X36_12685 [WOQ11765.1]
GH20 (2): R2X36_06445 [WOQ14488.1]; R2X36_14365 [WOQ12070.1]
GH23 (7): R2X36_09715 [WOQ15096.1]; R2X36_15160 [WOQ15396.1]; R2X36_18545 (MltC) [WOQ12847.1]; R2X36_09200 (MltF) [WOQ15007.1]; R2X36_19915 [WOQ13092.1]; R2X36_16700 [WOQ12500.1]; R2X36_14220 [WOQ12045.1]
GH23+CBM50+CBM50+CBM50 (1): R2X36_14190 [WOQ12039.1]
GH24 (2): R2X36_10155 [WOQ15174.1]; R2X36_16825 (fragment) [WOQ12525.1]
GH32 (2): R2X36_07080 [WOQ14610.1]; R2X36_12940 [WOQ11810.1]
GH36 (1): R2X36_12370 [WOQ11702.1]
GH43 (1): R2X36_16225 [WOQ12412.1]
GH63 (1): R2X36_06365 (YgjK) [WOQ14472.1]
GH68 (1): R2X36_12945 [WOQ11811.1]
GH73 (1): R2X36_07765 (FlgJ) [WOQ14738.1]
GH77 (1): R2X36_03705 (MalQ) [WOQ13994.1]
GH84 (1): R2X36_14605 [WOQ12116.1]
GH102 (1): R2X36_11120 (MltA) [WOQ11472.1]
GH103 (3): R2X36_05700 (MltB) [WOQ14355.1]; R2X36_10085 [WOQ15161.1]; R2X36_14305 (MltB) [WOQ12059.1]
GHnc (2): R2X36_03170 [WOQ13913.1]; R2X36_10765 (MltG) [WOQ11405.1]
GT1 (1): R2X36_17365 [WOQ12631.1]
GT2 (4): R2X36_20915 [WOQ13276.1]; R2X36_05035 [WOQ14233.1]; R2X36_15545 [WOQ12288.1]; R2X36_16695 [WOQ12499.1]
GT4 (2): R2X36_07530 [WOQ14693.1]; R2X36_07550 [WOQ14697.1]
GT4+CE4 (1): R2X36_00685 [WOQ13463.1]
GT4+GTnc+GTnc (1): R2X36_13515 [WOQ11917.1]
GT5 (1): R2X36_18610 (GlgA) [WOQ12860.1]
GT9 (4): R2X36_21155 [WOQ13313.1]; R2X36_20910 (WaaF) [WOQ13275.1]; R2X36_00705 [WOQ13466.1]; R2X36_20920 [WOQ13277.1]
GT19 (1): R2X36_15685 (LpxB) [WOQ12311.1]
GT25 (1): R2X36_00695 [WOQ13464.1]
GT28 (1): R2X36_19085 (MurG) [WOQ12941.1]
GT30 (1): R2X36_20905 (WaaA) [WOQ13274.1]
GT32 (1): R2X36_00700 [WOQ13465.1]
GT35 (1): R2X36_09815 [WOQ15114.1]
GT51 (4): R2X36_06005 [WOQ14412.1]; R2X36_10055 (MtgA) [WOQ15357.1]; R2X36_17530 (MrcB) [WOQ12658.1]; R2X36_13410 (PbpC) [WOQ11898.1]
GT104 (1): R2X36_05845 (EarP) [WOQ14383.1]
GT107+GT107 (1): R2X36_13535 [WOQ11921.1]
GT119 (2): R2X36_19090 (FtsW) [WOQ12942.1]; R2X36_05705 (RodA) [WOQ14356.1]
GTnc (2): R2X36_13530 [WOQ11920.1]; R2X36_15555 [WOQ12290.1]
CE9 (1): R2X36_14380 (NagA) [WOQ12073.1]
CE11 (1): R2X36_19060 (LpxC) [WOQ12937.1]
AA10+CBM73 (1): R2X36_03400 (GbpA) [WOQ13950.1]
CBM5+GH19 (1): R2X36_11210 [WOQ11489.1]
CBM34+GH13 (1): R2X36_20710 (MalZ) [WOQ13237.1]
CBM41+CBM48+GH13 (1): R2X36_03470 (PulA) [WOQ13962.1]
CBM48+GH13 (2): R2X36_03710 (GlgB) [WOQ13995.1]; R2X36_03715 (GlgX) [WOQ13996.1]
CBM50 (2): R2X36_01130 [WOQ13542.1]; R2X36_17180 [WOQ12596.1]
CBM50+CBM50 (1): R2X36_17940 [WOQ12736.1]
CBM73+GH18+CBM5 (1): R2X36_04810 [WOQ15315.1]